Organism: Puccinia coronata f. sp. avenae. Proteins placed by automatic annotation (unreviewed entries).

Sub-pathway: L-ornithine and urea from L-arginine
Step 1 of 1: arginase (EC 3.5.3.1). Genes: PCANC_25177 (A0A2N5RYT2), PCANC_11360 (A0A2N5VT20)
  L-arginine + H2O = urea + L-ornithine [RHEA:20569]

Pathway: urea cycle (nitrogen metabolism) in Puccinia coronata f. sp. avenae.
